Polypeptide chain elongation in Flavisolibacter ginsenosidimutans

Class: Protein biosynthesis. Proteins placed by automatic annotation (unreviewed entries).

Other members. Genes: efp (FSB75_20790, A0A5B8UNR0)
